# alpha-Linolenic acid metabolism - Planococcus kocurii
KEGG pathway pku00592
Organism: Planococcus kocurii (Prokaryotes > Bacteria > Bacilli > Planococcus)
Genes are placed on KEGG's reference pathway by orthology. The organism may not use every step.
Class: Metabolism > Lipid metabolism

[Reactions]
  3-Oxo-OPC8-CoA => OPC6-CoA. OPC6-CoA + Acetyl-CoA <=> CoA + 3-Oxo-OPC8-CoA (R07891, EC 2.3.1.16). Catalysed by acetyl-CoA acyltransferase: AUO94_14735, AUO94_11520.
  3-Oxo-OPC6-CoA => OPC4-CoA. OPC4-CoA + Acetyl-CoA <=> CoA + 3-Oxo-OPC6-CoA (R07895, EC 2.3.1.16). Catalysed by acetyl-CoA acyltransferase: AUO94_14735, AUO94_11520.
  3-Oxo-OPC4-CoA => (+)-7-Isojasmonic acid CoA. (+)-7-Isojasmonic acid CoA + Acetyl-CoA <=> CoA + 3-Oxo-OPC4-CoA (R07899, EC 2.3.1.16). Catalysed by acetyl-CoA acyltransferase: AUO94_14735, AUO94_11520.
